Organism: Homo sapiens

Components:
- LRP3 (Low-density lipoprotein receptor-related protein 3, UniProt O75074)
- FUT4 (Alpha-(1,3)-fucosyltransferase 4, UniProt P22083)
- ZNF628 (Zinc finger protein 628, UniProt Q5EBL2)

hu.MAP: huMAP3_15152.1
Evidence: machine learning method evidence used in automatic assertion (ECO:0008004)

Complex: Predicted complex FUT4-LRP3-ZNF628
Complex Portal accession: CPX-13167